# RNA processing > organelle machinery > RNA modification > C-to-U RNA editing > PPR-type RNA editing factor activities > RNA editing factor (MEF12)

Organism: Saccharum spontaneum
Source: MapMan bin assignment (PLAZA 5.0)

Genes assigned to this bin (3):
- Sspon.05G0007110-1A
- Sspon.05G0007110-2B
- Sspon.05G0007110-4D

Identifier: 16.11.3.3.4.10
Parent bin: RNA processing > organelle machinery > RNA modification > C-to-U RNA editing > PPR-type RNA editing factor activities
